BMP Signalling Pathway

Organism: Homo sapiens
Source: HumanCyc 17.1
This pathway was predicted computationally in this organism.

Steps:
1. BMP receptor complex + BMP2 dimer => BMP receptor complex (RXN66-30)
   no enzyme is linked to this step in the database
2. BMP receptor complex + ATP => BMP receptor complex + ADP (RXN66-39)
   enzyme: Modified BMP type I receptor dimer, gene not recorded
3. I-Smad [nuclear lumen] => I-Smad [cytosol] (RXN66-48)
   no enzyme is linked to this step in the database
4. BMP receptor complex => BMP receptor complex + zinc finger FYVE domain-containing protein 16 + Modified R-Smad 1/5/8 (RXN66-38)
   no enzyme is linked to this step in the database
5. BMP receptor complex + SMURF + I-Smad => BMP receptor complex (RXN66-36)
   no enzyme is linked to this step in the database
6. BMP type II receptor dimer + BMP type I receptor dimer => BMP receptor complex (RXN66-32)
   no enzyme is linked to this step in the database
7. BMP2 dimer + BMP ligand trap => Ligand Trap:BMP2 (RXN66-31)
   no enzyme is linked to this step in the database
8. BMP receptor complex + ATP => BMP receptor complex + ADP (RXN66-34)
   enzyme: BMP type II receptor dimer, gene not recorded
9. phospho-R-Smad:Co-Smad => phospho-R-Smad:Co-Smad (RXN66-42)
   no enzyme is linked to this step in the database
10. phospho-R-Smad:Co-Smad + Ski oncogene => Phospho-R-Smad:Co-Smad (RXN66-43)
   enzyme: Ubiquitin-conjugating enzyme, encoded by UBE2D3 + UBE2D1
11. BMP receptor complex + zinc finger FYVE domain-containing protein 16 + R-Smad 1/5/8 => BMP receptor complex (RXN66-37)
   no enzyme is linked to this step in the database
12. Modified R-Smad 1/5/8 + I-Smad => I-Smad:phospho-R-Smad (RXN66-40)
   no enzyme is linked to this step in the database
13. mothers against decapentaplegic homolog 4 + Modified R-Smad 1/5/8 => phospho-R-Smad:Co-Smad (RXN66-41)
   no enzyme is linked to this step in the database

Genes (9): UBE2D3, UBE2D1, BMP2, SKI, SMAD4, SMAD6, SMAD7, SMURF2, ZFYVE16

Identifier: PWY66-11
Evidence: computational
References: PMID 15621726

Summary:
The TGF-beta/BMP (bone morphogenetic protein) pathway incorporates several signalling pathways that share most, but not all, components of a central signal transduction engine. The general signalling scheme is rather simple: upon binding of a ligand, an activated plasma membrane receptor complex is formed, which passes on the signal towards the nucleus through a phosphorylated receptor-activated SMAD (r-SMAD). In the nucleus, the activated r-SMAD promotes transcription in a complex with a closely-related helper molecule termed the Co-SMAD. However, this simple linear pathway expands into a network when various regulatory components and mechanisms are taken into account. The signalling pathway includes a great variety of different TGF-beta/BMP superfamily ligands and receptors, several types of the r-SMAD, and functionally critical negative feedback loops. The r-SMAD/Co-SMAD can interact with a great number of transcriptional co-activators/co-repressors to regulate positively or negatively effector genes, so that the interpretation of a signal depends on the cell-type and cross talk with other signalling pathways such as Notch, MAPK and Wnt. The pathway plays a number of different biological roles in the control of embryonic and adult cell proliferation and differentiation, and it is implicated in a great number of human diseases. This pathway and the above summary were imported from Reactome.
